Organism: Rheinheimera lutimaris. Proteins placed by automatic annotation (unreviewed entries).

Other members. Genes: nirB (HRH59_05920, A0A7Y5EHV4)

Pathway: nitrate reduction (assimilation) (nitrogen metabolism) in Rheinheimera lutimaris.
